KEGG_OPC-8:0_COA_LIGASE_1
Populus trichocarpa, PlantGSEA

OPC-8:0 CoA ligase 1

Genes (1):
- Potri.005G248500
